Protein translocation > chloroplast > outer envelope TOC translocation system > translocation channel (Toc75-III)
Chlamydomonas reinhardtii, MapMan bin assignment (PLAZA 5.0)

Identifier: 23.1.2.1
Parent bin: Protein translocation > chloroplast > outer envelope TOC translocation system

Genes assigned to this bin (1):
- CHLRE_03g175200v5 (uncharacterized protein)
